Endocytosis - Trachymyrmex cornetzi
KEGG pathway tcz04144
Organism: Trachymyrmex cornetzi (Eukaryotes > Animals > Insects > Hymenoptera)
Derived from the reference map by orthology, which does not show that the pathway is active here.
Only part of this genome's gene assignments is listed here.
Class: Cellular Processes > Transport and catabolism

## Interactions and regulation (reference wiring, genes placed by orthology)
  Key: -> activation, -| inhibition, => induced expression, =| repressed expression, --- binding, -+- dissociation, ..> indirect effect, -/- lost interaction, ... state change.
  babo phosphorylates Smox
  the complex of EndoA/EndoB + Cbl --- Egfr/108762974 [FGFR2]
  the complex of lqf + Eps-15 --- Egfr/108762974 [FGFR2]
  Cbl group (Cbl, Nedd4, elgi, Smurf, Su(dx), 108761134 [TRAF6]) ubiquitinates Egfr/108762974 [FGFR2]
  Vps45 --- Rbsn-5
  Rbsn-5 --- Past1
  Past1 --- Rip11
  Rip11 --- Rab11
  Chmp1 --- Vps2

## Genes
  PIP5K59B (108763486): 1-phosphatidylinositol-4-phosphate 5-kinase [K00889; EC 2.7.1.68]
  Gprk1 (108760389): beta-adrenergic-receptor kinase [K00910; EC 2.7.11.15]
  Pld (108766038): phospholipase D1/2 [K01115; EC 3.1.4.4]
  shi (108766429): dynamin 1/3 [K01528; EC 3.6.5.5]
  108761134: TNF receptor-associated factor 6 [K03175; EC 2.3.2.27]
  108763759: partitioning defective protein 3 [K04237]
  Egfr (108759674): epidermal growth factor receptor [K04361; EC 2.7.10.1]
  108758066: cdc42 homolog [K04393]
  Rho1 (108758056): Ras homolog gene family, member A [K04513]
  Chc (108759330): clathrin heavy chain [K04646]
  babo (108768356): TGF-beta receptor type-1 [K04674; EC 2.7.11.30]
  Smurf (108770553): E3 ubiquitin ligase SMURF1/2 [K04678; EC 2.3.2.26]
  Cbl (108758192): E3 ubiquitin-protein ligase CBL [K04707; EC 2.3.2.27]
  108762974: fibroblast growth factor receptor 2 [K05093; EC 2.7.10.1]
  Su(dx) (108758905): NEDD4-like E3 ubiquitin-protein ligase WWP1 [K05633; EC 2.3.2.26]
  Src64B (108760938): tyrosine-protein kinase Src [K05704; EC 2.7.10.2]
  Arpc5 (108760401): actin related protein 2/3 complex, subunit 5 [K05754]
  Arpc4 (108763963): actin related protein 2/3 complex, subunit 4 [K05755]
  Arpc3A (108758179): actin related protein 2/3 complex, subunit 3 [K05756]
  Arpc1 (108767007): actin related protein 2/3 complex, subunit 1A/1B [K05757]
  Arpc2 (108770019): actin related protein 2/3 complex, subunit 2 [K05758]
  108770183: atypical protein kinase C iota type [K06069; EC 2.7.11.13]
  par-6 (108760083): partitioning defective protein 6 [K06093]
  Lerp (108759408): insulin-like growth factor 2 receptor [K06564]
  Rab5 (108760441): Ras-related protein Rab-5B [K07888]
  Rab7 (108768619): Ras-related protein Rab-7A [K07897; EC 3.6.5.2]
  Rab8 (108757870): Ras-related protein Rab-8A [K07901]
  Rab10 (108760967): Ras-related protein Rab-10 [K07903]
  Rab11 (108768159): Ras-related protein Rab-11A [K07904]
  Arf79F (108763381): ADP-ribosylation factor 1/2 [K07937]
  Arf102F (108759333): ADP-ribosylation factor 4 [K07939]
  Arf51F (108763427): ADP-ribosylation factor 6 [K07941]
  Gprk2 (108766187): G protein-coupled receptor kinase [K08291; EC 2.7.11.16]
  cpa (108759018): F-actin-capping protein subunit alpha [K10364]
  cpb (108762669): F-actin-capping protein subunit beta [K10365]
  Khc (108767491): kinesin family member 5 (plus-end-directed kinesin ATPase) [K10396; EC 5.6.1.3]
  Nedd4 (108769636): E3 ubiquitin-protein ligase NEDD4 [K10591; EC 2.3.2.26]
  EndoA (108763168): endophilin-A [K11247]
  EndoB (108766204): endophilin-B1 [K11248]
  AP-2alpha (108758792): AP-2 complex subunit alpha [K11824]
  AP-2mu (108767557): AP-2 complex subunit mu-1 [K11826]
  AP-2sigma (108767811): AP-2 complex subunit sigma-1 [K11827]
  108757947: ubiquitin carboxyl-terminal hydrolase 8 [K11839; EC 3.4.19.12]
  108758483: STAM-binding protein [K11866; EC 3.4.19.12]
  elgi (108757783): E3 ubiquitin-protein ligase NRDP1 [K11981; EC 2.3.2.27]
  Hrs (108766605): hepatocyte growth factor-regulated tyrosine kinase substrate [K12182]
  TSG101 (108757760): ESCRT-I complex subunit TSG101 [K12183]
  Vsp37A (108761706): ESCRT-I complex subunit VPS37 [K12185]
  lsn (108768905): ESCRT-II complex subunit VPS22 [K12188]
  Vps25 (108757662): ESCRT-II complex subunit VPS25 [K12189]
  Vps36 (108760687): ESCRT-II complex subunit VPS36 [K12190]
  Vps2 (108761900): charged multivesicular body protein 2A [K12191]
  Vps24 (108758479): charged multivesicular body protein 3 [K12193]
  Vps20 (108762423): charged multivesicular body protein 6 [K12195]
  Chmp1 (108767771): charged multivesicular body protein 1 [K12197]
  Vps60 (108758450): charged multivesicular body protein 5 [K12198]
  ALiX (108763262): programmed cell death 6-interacting protein [K12200]
  lqf (108763637): epsin [K12471]
  Eps-15 (108764024): epidermal growth factor receptor substrate 15 [K12472]
  Dab (108761658): disabled homolog 2 [K12475]
  Vps45 (108764471): vacuolar protein sorting-associated protein 45 [K12479]
  Rbpn-5 (108761731): Rab GTPase-binding effector protein 1 [K12480]
  Rbsn-5 (108769205): rabenosyn-5 [K12481]
  108770615: RUN and FYVE domain-containing protein 1/2 [K12482]
  Past1 (108757577): EH domain-containing protein 1 [K12483]
  Rip11 (108762952): Rab11 family-interacting protein 1/2/5 [K12484]
  nuf (108770784): Rab11 family-interacting protein 3/4 [K12485]
  108763466: stromal membrane-associated protein [K12486]
  Git (108764027): G protein-coupled receptor kinase interactor 2 [K12487]
  Asap (108769477): Arf-GAP with SH3 domain, ANK repeat and PH domain-containing protein [K12488]
  CenB1A (108767084): Arf-GAP with coiled-coil, ANK repeat and PH domain-containing protein [K12489]
  CenG1A (108762658): Arf-GAP with GTPase, ANK repeat and PH domain-containing protein 1/3/4/5/6/9/11 [K12491]
  ArfGAP1 (108767169): ADP-ribosylation factor GTPase-activating protein 1 [K12492]
  ArfGAP3 (108761902): ADP-ribosylation factor GTPase-activating protein 2/3 [K12493]
  Efa6 (108758481): PH and SEC7 domain-containing protein [K12494]
  siz (108762374): IQ motif and SEC7 domain-containing protein [K12495]
  108762195: charged multivesicular body protein 7 [K15053]
  Arp2 (108763412): actin-related protein 2 [K17260]
  108765006: sorting nexin-4 [K17919]
  step (108770708): cytohesin [K18441]
  Sec71 (108767774): brefeldin A-inhibited guanine nucleotide-exchange protein [K18442]
  garz (108765972): Golgi-specific brefeldin A-resistance guanine nucleotide exchange factor 1 [K18443]
  108758004: WASH complex subunit 1 [K18461]
  nclb (108770994): WASH complex subunit 2 [K18462]
  CCDC53 (108757487): WASH complex subunit 3 [K18463]
  Strump (108763930): WASH complex subunit 5 [K18464]
  SWIP (108762110): WASH complex subunit 4 [K18465]
  Vps26 (108765443): vacuolar protein sorting-associated protein 26A/B [K18466]
  Vps29 (108763584): vacuolar protein sorting-associated protein 29 [K18467]
  108760506: vacuolar protein sorting-associated protein 35 [K18468]
  Arp3 (108764753): actin-related protein 3 [K18584]
  108766624: maspardin [K19367]
  Ist1 (108757491): vacuolar protein sorting-associated protein IST1 [K19476]
  Smox (108763349): mothers against decapentaplegic homolog 3 [K23605]
  108769803: neural Wiskott-Aldrich syndrome protein [K23612]
